Organism: Mycolicibacterium fluoranthenivorans. Proteins placed by automatic annotation (unreviewed entries).

Member: enoyl-CoA hydratase (EC 4.2.1.17). Genes: FHU31_006332 (A0A7X5U6E6)
  a (3S)-3-hydroxyacyl-CoA = a (2E)-enoyl-CoA + H2O [RHEA:16105]
  a 4-saturated-(3S)-3-hydroxyacyl-CoA = a (3E)-enoyl-CoA + H2O [RHEA:20724]
Member: 3-hydroxyacyl-CoA dehydrogenase (EC 1.1.1.35). Genes: FHU31_006228 (A0A7X5U6B3)
  a (3S)-3-hydroxyacyl-CoA + NAD(+) = a 3-oxoacyl-CoA + NADH + H(+) [RHEA:22432]

Pathway: fatty acid beta-oxidation (lipid metabolism) in Mycolicibacterium fluoranthenivorans.
